A KEGG organism pathway
Organism: Marinomonas rhizomae (Prokaryotes > Bacteria > other Gammaproteobacteria > Marinomonas)
Derived from the reference map by orthology, which does not show that the pathway is active here.
Only part of this genome's gene assignments is listed here.

Reactions:
L-Leucine <=> 4-Methyl-2-oxopentanoate. L-Leucine + 2-Oxoglutarate <=> 4-Methyl-2-oxopentanoate + L-Glutamate (R01090, EC 2.6.1.42). Catalysed by branched-chain amino acid aminotransferase: KDW99_13400.
Enzyme N6-(dihydrolipoyl)lysine => Enzyme N6-(lipoyl)lysine. Enzyme N6-(dihydrolipoyl)lysine + NAD+ <=> Enzyme N6-(lipoyl)lysine + NADH + H+ (R07618, EC 1.8.1.4). Catalysed by dihydrolipoyl dehydrogenase: lpdA (KDW99_00265), lpdA (KDW99_07345).
2-Methylbut-2-enoyl-CoA => (2S,3S)-3-Hydroxy-2-methylbutanoyl-CoA. (2S,3S)-3-Hydroxy-2-methylbutanoyl-CoA <=> 2-Methylbut-2-enoyl-CoA + H2O (R04204, EC 4.2.1.17). Catalysed by 3-hydroxyacyl-CoA dehydrogenase / enoyl-CoA hydratase / 3-hydroxybutyryl-CoA epimerase / enoyl-CoA isomerase: fadB (KDW99_13300).
(2S,3S)-3-Hydroxy-2-methylbutanoyl-CoA <=> 2-Methylacetoacetyl-CoA. (2S,3S)-3-Hydroxy-2-methylbutanoyl-CoA + NAD+ <=> 2-Methylacetoacetyl-CoA + NADH + H+ (R04203, EC 1.1.1.35). Catalysed by 3-hydroxyacyl-CoA dehydrogenase / enoyl-CoA hydratase / 3-hydroxybutyryl-CoA epimerase / enoyl-CoA isomerase: fadB.
2-Methylacetoacetyl-CoA => Propanoyl-CoA + Acetyl-CoA. Propanoyl-CoA + Acetyl-CoA <=> CoA + 2-Methylacetoacetyl-CoA (R00927, EC 2.3.1.16). Catalysed by acetyl-CoA acyltransferase: fadA (KDW99_13295).
Acetyl-CoA <=> Acetoacetyl-CoA. 2 Acetyl-CoA <=> CoA + Acetoacetyl-CoA (R00238, EC 2.3.1.16, 2.3.1.9). Catalysed by acetyl-CoA C-acetyltransferase: KDW99_14035; acetyl-CoA acyltransferase: fadA.
2-Methylprop-2-enoyl-CoA => (S)-3-Hydroxyisobutyryl-CoA. 2-Methylprop-2-enoyl-CoA + H2O <=> (S)-3-Hydroxyisobutyryl-CoA (R04224, EC 4.2.1.17). Catalysed by 3-hydroxyacyl-CoA dehydrogenase / enoyl-CoA hydratase / 3-hydroxybutyryl-CoA epimerase / enoyl-CoA isomerase: fadB.
Methylmalonate => (R)-Methylmalonyl-CoA. Methylmalonate + CoA + ATP <=> (R)-Methylmalonyl-CoA + AMP + Diphosphate (R03383, EC 6.2.1.-). Catalysed by malonyl-CoA/methylmalonyl-CoA synthetase: KDW99_17320.
3-Methylcrotonyl-CoA <=> 3-Hydroxyisovaleryl-CoA. 3-Hydroxyisovaleryl-CoA <=> 3-Methylcrotonyl-CoA + H2O (R04137, EC 4.2.1.17). Catalysed by 3-hydroxyacyl-CoA dehydrogenase / enoyl-CoA hydratase / 3-hydroxybutyryl-CoA epimerase / enoyl-CoA isomerase: fadB.
Acetoacetate <=> Acetoacetyl-CoA. Succinyl-CoA + Acetoacetate <=> Succinate + Acetoacetyl-CoA (R00410, EC 2.8.3.5). Catalysed by 3-oxoacid CoA-transferase subunit A: KDW99_14045.
L-Valine <=> 3-Methyl-2-oxobutanoic acid. L-Valine + 2-Oxoglutarate <=> 3-Methyl-2-oxobutanoic acid + L-Glutamate (R01214, EC 2.6.1.42). Catalysed by branched-chain amino acid aminotransferase: KDW99_13400.
2-Methyl-3-oxopropanoate => Propanoyl-CoA. 2-Methyl-3-oxopropanoate + CoA + NAD+ <=> Propanoyl-CoA + CO2 + NADH + H+ (R00922, EC 1.2.1.27). Catalysed by malonate-semialdehyde dehydrogenase (acetylating) / methylmalonate-semialdehyde dehydrogenase: KDW99_13200.
L-Isoleucine <=> (S)-3-Methyl-2-oxopentanoic acid. L-Isoleucine + 2-Oxoglutarate <=> (S)-3-Methyl-2-oxopentanoic acid + L-Glutamate (R02199, EC 2.6.1.42). Catalysed by branched-chain amino acid aminotransferase: KDW99_13400.
L-3-Aminoisobutanoate <=> (S)-Methylmalonate semialdehyde. L-3-Aminoisobutanoate + 2-Oxoglutarate <=> (S)-Methylmalonate semialdehyde + L-Glutamate (R04188, EC 2.6.1.22). Catalysed by 4-aminobutyrate aminotransferase / (S)-3-amino-2-methylpropionate transaminase / 5-aminovalerate transaminase: gabT (KDW99_00205).

This pathway is Valine, leucine and isoleucine degradation - Marinomonas rhizomae.
KEGG pathway mrhi00280
Class: Metabolism > Amino acid metabolism
